Cellular respiration > pyruvate oxidation > mitochondrial pyruvate dehydrogenase complex > regulation
Triticum dicoccoides, MapMan bin assignment (PLAZA 5.0)

Identifier: 2.2.1.4
Parent bin: Cellular respiration > pyruvate oxidation > mitochondrial pyruvate dehydrogenase complex
Child terms with annotated genes: Cellular respiration > pyruvate oxidation > mitochondrial pyruvate dehydrogenase complex > regulation > pyruvate dehydrogenase kinase (3)

Cellular respiration > pyruvate oxidation > mitochondrial pyruvate dehydrogenase complex > regulation > pyruvate dehydrogenase kinase (3):
LOC119362823, TRIDC2AG018890, TRIDC4BG034620
